Propanoate metabolism - Antiquaquibacter oligotrophicus
KEGG pathway aog00640
Organism: Antiquaquibacter oligotrophicus (Prokaryotes > Bacteria > Actinomycetota > Antiquaquibacter)
The steps and any description are KEGG's general ones. This genome's genes are matched to them by orthology.
Class: Metabolism > Carbohydrate metabolism

Reactions
- Propanoyl-CoA <=> Propenoyl-CoA. Propanoyl-CoA + Oxygen <=> Propenoyl-CoA + Hydrogen peroxide (R12356, EC 1.3.3.6). Catalysed by acyl-CoA oxidase: LH407_06220.
- Propenoyl-CoA <=> 3-Hydroxypropionyl-CoA. 3-Hydroxypropionyl-CoA <=> Propenoyl-CoA + H2O (R03045, EC 4.2.1.17). Catalysed by enoyl-CoA hydratase: LH407_11695.
- 3-Oxopropanoate => Acetyl-CoA. 3-Oxopropanoate + CoA + NAD+ <=> Acetyl-CoA + CO2 + NADH + H+ (R00705, EC 1.2.1.18, 1.2.1.27). Catalysed by malonate-semialdehyde dehydrogenase (acetylating) / methylmalonate-semialdehyde dehydrogenase: LH407_03330.
- 3-Oxopropanoate => Acetyl-CoA. 3-Oxopropanoate + CoA + NADP+ <=> Acetyl-CoA + CO2 + NADPH + H+ (R00706, EC 1.2.1.18). Catalysed by malonate-semialdehyde dehydrogenase (acetylating) / methylmalonate-semialdehyde dehydrogenase: LH407_03330.
- Propanoyl-CoA => (S)-Methylmalonyl-CoA. ATP + Propanoyl-CoA + HCO3- <=> ADP + Orthophosphate + (S)-Methylmalonyl-CoA (R01859, EC 6.4.1.3). Catalysed by acetyl-CoA/propionyl-CoA/long-chain acyl-CoA carboxylase, biotin carboxylase, biotin carboxyl carrier protein: LH407_10460; propionyl-CoA/long-chain acyl-CoA carboxylase carboxyl transferase subunit: LH407_10495.
- Oxaloacetate + Propanoyl-CoA <=> 2-Methylcitrate. 2-Methylcitrate + CoA <=> Propanoyl-CoA + Oxaloacetate + H2O (R00931, EC 2.3.3.5). Catalysed by 2-methylcitrate synthase: LH407_03905.
- 2-Methylcitrate => (Z)-But-2-ene-1,2,3-tricarboxylate. 2-Methylcitrate <=> (Z)-But-2-ene-1,2,3-tricarboxylate + H2O (R04424, EC 4.2.1.79). Catalysed by 2-methylcitrate dehydratase: LH407_03915.
- (Z)-But-2-ene-1,2,3-tricarboxylate <=> (2S,3R)-3-Hydroxybutane-1,2,3-tricarboxylate. (2S,3R)-3-Hydroxybutane-1,2,3-tricarboxylate <=> (Z)-But-2-ene-1,2,3-tricarboxylate + H2O (R04425, EC 4.2.1.99). Catalysed by aconitate hydratase A / 2-methylisocitrate dehydratase: acnA (LH407_14095).
- (2S,3R)-3-Hydroxybutane-1,2,3-tricarboxylate <=> Succinate. (2S,3R)-3-Hydroxybutane-1,2,3-tricarboxylate <=> Pyruvate + Succinate (R00409, EC 4.1.3.30). Catalysed by methylisocitrate lyase: prpB (LH407_03910).
- Propanoyl-CoA <=> Propionyladenylate. Propionyladenylate + CoA <=> AMP + Propanoyl-CoA (R00926, EC 6.2.1.1). Catalysed by acetyl-CoA synthetase: acs (LH407_06705), acs (LH407_09980).
- Propionyladenylate <=> Propanoate. ATP + Propanoate <=> Diphosphate + Propionyladenylate (R01354, EC 6.2.1.1). Catalysed by acetyl-CoA synthetase: acs.
- Propanoyl phosphate <=> Propanoyl-CoA. Propanoyl-CoA + Orthophosphate <=> Propanoyl phosphate + CoA (R00921, EC 2.3.1.8). Catalysed by phosphate acetyltransferase: pta (LH407_09730).
- Thiamin diphosphate + 2-Oxobutanoate => 2-(alpha-Hydroxypropyl)thiamine diphosphate. 2-Oxobutanoate + Thiamin diphosphate <=> 2-(alpha-Hydroxypropyl)thiamine diphosphate + CO2 (R10996, EC 1.2.4.4). Catalysed by 2-oxoisovalerate dehydrogenase E1 component subunit alpha: LH407_07145; 2-oxoisovalerate dehydrogenase E1 component subunit beta: LH407_07140.
- 2-(alpha-Hydroxypropyl)thiamine diphosphate + Enzyme N6-(lipoyl)lysine <=> Enzyme N6-(S-propyldihydrolipoyl)lysine + Thiamin diphosphate (R10997, EC 1.2.4.4). Catalysed by 2-oxoisovalerate dehydrogenase E1 component subunit alpha: LH407_07145; 2-oxoisovalerate dehydrogenase E1 component subunit beta: LH407_07140.
- Enzyme N6-(S-propyldihydrolipoyl)lysine => Enzyme N6-(dihydrolipoyl)lysine + Propanoyl-CoA. Propanoyl-CoA + Enzyme N6-(dihydrolipoyl)lysine <=> CoA + Enzyme N6-(S-propyldihydrolipoyl)lysine (R10998, EC 2.3.1.168). Catalysed by 2-oxoisovalerate dehydrogenase E2 component (dihydrolipoyl transacylase): LH407_07135.
- Enzyme N6-(dihydrolipoyl)lysine => Enzyme N6-(lipoyl)lysine. Enzyme N6-(dihydrolipoyl)lysine + NAD+ <=> Enzyme N6-(lipoyl)lysine + NADH + H+ (R07618, EC 1.8.1.4). Catalysed by dihydrolipoyl dehydrogenase: lpdA (LH407_13985).
- Propanoate <=> Propanoyl phosphate. ATP + Propanoate <=> ADP + Propanoyl phosphate (R01353, EC 2.7.2.1). Catalysed by acetate kinase: LH407_09735.
- beta-Alanine <=> 3-Oxopropanoate. beta-Alanine + 2-Oxoglutarate <=> 3-Oxopropanoate + L-Glutamate (R00908, EC 2.6.1.19). Catalysed by 4-aminobutyrate aminotransferase / (S)-3-amino-2-methylpropionate transaminase / 5-aminovalerate transaminase: gabT (LH407_02165).
- Acetyl-CoA => Malonyl-CoA. ATP + Acetyl-CoA + HCO3- <=> ADP + Orthophosphate + Malonyl-CoA (R00742, EC 6.4.1.2). Catalysed by acetyl-CoA/propionyl-CoA/long-chain acyl-CoA carboxylase, biotin carboxylase, biotin carboxyl carrier protein: LH407_10460.
- (S)-Methylmalonate semialdehyde => Propanoyl-CoA. (S)-Methylmalonate semialdehyde + CoA + NAD+ <=> Propanoyl-CoA + CO2 + NADH + H+ (R00935, EC 1.2.1.27). Catalysed by malonate-semialdehyde dehydrogenase (acetylating) / methylmalonate-semialdehyde dehydrogenase: LH407_03330.
- Succinate <=> Succinyl-CoA. ATP + Succinate + CoA <=> ADP + Orthophosphate + Succinyl-CoA (R00405, EC 6.2.1.5). Catalysed by succinyl-CoA synthetase alpha subunit: sucD (LH407_05170); succinyl-CoA synthetase beta subunit: sucC (LH407_05175).

Modules complete in this genome
- Methylcitrate cycle (M00982)
